A KEGG organism pathway
Organism: Mycoplasmopsis citelli (Prokaryotes > Bacteria > Mycoplasmatota > Mycoplasmopsis)
Projected from a reference pathway through KEGG orthologs, so not all of it need apply to this organism.
Only part of this genome's gene assignments is listed here.

Reactions:
- Enzyme N6-(dihydrolipoyl)lysine => Enzyme N6-(lipoyl)lysine. Enzyme N6-(dihydrolipoyl)lysine + NAD+ <=> Enzyme N6-(lipoyl)lysine + NADH + H+ (R07618, EC 1.8.1.4). Catalysed by dihydrolipoyl dehydrogenase: pdhC_1 (NCTC10181_00158).
- 4-Trimethylammoniobutanal => 4-Trimethylammoniobutanoate. 4-Trimethylammoniobutanal + NAD+ + H2O <=> 4-Trimethylammoniobutanoate + NADH + H+ (R03283, EC 1.2.1.3). Catalysed by aldehyde dehydrogenase (NAD+): calB (NCTC10181_00566).

This pathway is Lysine degradation - Mycoplasmopsis citelli.
KEGG pathway mcit00310
Class: Metabolism > Amino acid metabolism
